EMBL GEMs Altererythrobacter namhicola JCM 16345: Cell Envelope Biosynthesis
Organism: Altererythrobacter namhicola JCM 16345
123 reactions and 39 genes.
The model file names no subsystems; reactions are grouped by the subsystem or pathway that their identifiers have in BiGG, VMH, KEGG or MetaCyc, so a group may be only a fragment of its pathway.

1. 3-oxoacyl-[acyl-carrier-protein] reductase (n-C4:0) (3OAR40), EC 1.1.1.100
   Acetoacetyl-ACP + H+ + NADPH <=> (3R)-3-Hydroxyacyl-[acyl-carrier protein] + NADP+  (cytosol)
   Genes: WP_067787292.1 or WP_067788489.1 or WP_067788499.1

2. 3-hydroxyacyl-[acyl-carrier-protein] dehydratase (n-C4:0) (3HAD40), EC 4.2.1.58
   (3R)-3-Hydroxyacyl-[acyl-carrier protein] => But-2-enoyl-[acyl-carrier protein] + H2O  (cytosol)
   Genes: WP_067788205.1

3. Enoyl-[acyl-carrier-protein] reductase (NADH) (n-C4:0) (EAR40x), EC 2.3.1.-
   But-2-enoyl-[acyl-carrier protein] + H+ + NADH => Butyryl-ACP (n-C4:0ACP) + NAD+  (cytosol)
   Genes: WP_067784732.1 or WP_067785286.1

4. 3-oxoacyl-[acyl-carrier-protein] synthase (n-C6:0) (3OAS60), EC 2.3.1.86
   Butyryl-ACP (n-C4:0ACP) + H+ + Malonyl-[acyl-carrier protein] => 3-Oxohexanoyl-[acyl-carrier protein] + Acyl carrier protein + CO2  (cytosol)
   Genes: WP_067788161.1 or WP_067788334.1

5. 3-oxoacyl-[acyl-carrier-protein] reductase (n-C6:0) (3OAR60), EC 2.3.1.86
   3-Oxohexanoyl-[acyl-carrier protein] + H+ + NADPH <=> (R)-3-Hydroxyhexanoyl-[acyl-carrier protein] + NADP+  (cytosol)
   Genes: WP_067787292.1 or WP_067788489.1 or WP_067788499.1

6. 3-hydroxyacyl-[acyl-carrier-protein] dehydratase (n-C6:0) (3HAD60), EC 4.2.1.59
   (R)-3-Hydroxyhexanoyl-[acyl-carrier protein] => H2O + Trans-Hex-2-enoyl-[acyl-carrier protein]  (cytosol)
   Genes: WP_067788205.1

7. Enoyl-[acyl-carrier-protein] reductase (NADH) (n-C6:0) (EAR60x), EC 2.3.1.-
   H+ + NADH + Trans-Hex-2-enoyl-[acyl-carrier protein] => Hexanoyl-ACP (n-C6:0ACP) + NAD+  (cytosol)
   Genes: WP_067784732.1 or WP_067785286.1

8. 3-oxoacyl-[acyl-carrier-protein] synthase (n-C8:0) (3OAS80), EC 2.3.1.86
   H+ + Hexanoyl-ACP (n-C6:0ACP) + Malonyl-[acyl-carrier protein] => 3-Oxooctanoyl-[acyl-carrier protein] + Acyl carrier protein + CO2  (cytosol)
   Genes: WP_067788161.1 or WP_067788334.1

9. 3-oxoacyl-[acyl-carrier-protein] reductase (n-C8:0) (3OAR80), EC 2.3.1.86
   3-Oxooctanoyl-[acyl-carrier protein] + H+ + NADPH <=> (R)-3-Hydroxyoctanoyl-[acyl-carrier protein] + NADP+  (cytosol)
   Genes: WP_067787292.1 or WP_067788489.1 or WP_067788499.1

10. 3-hydroxyacyl-[acyl-carrier-protein] dehydratase (n-C8:0) (3HAD80), EC 4.2.1.59
   (R)-3-Hydroxyoctanoyl-[acyl-carrier protein] => H2O + Trans-Oct-2-enoyl-[acyl-carrier protein]  (cytosol)
   Genes: WP_067788205.1

11. Enoyl-[acyl-carrier-protein] reductase (NADH) (n-C8:0) (EAR80x), EC 2.3.1.-
   H+ + NADH + Trans-Oct-2-enoyl-[acyl-carrier protein] => NAD+ + Octanoyl-ACP (n-C8:0ACP)  (cytosol)
   Genes: WP_067784732.1 or WP_067785286.1

12. 3-oxoacyl-[acyl-carrier-protein] synthase (n-C10:0) (3OAS100), EC 2.3.1.86
   H+ + Malonyl-[acyl-carrier protein] + Octanoyl-ACP (n-C8:0ACP) => 3-Oxodecanoyl-[acyl-carrier protein] + Acyl carrier protein + CO2  (cytosol)
   Genes: WP_067788161.1 or WP_067788334.1

13. 3-oxoacyl-[acyl-carrier-protein] reductase (n-C10:0) (3OAR100), EC 2.3.1.86
   3-Oxodecanoyl-[acyl-carrier protein] + H+ + NADPH <=> (R)-3-Hydroxydecanoyl-[acyl-carrier protein] + NADP+  (cytosol)
   Genes: WP_067787292.1 or WP_067788489.1 or WP_067788499.1

14. 3-hydroxyacyl-[acyl-carrier-protein] dehydratase (n-C10:0) (3HAD100), EC 4.2.1.59
   (R)-3-Hydroxydecanoyl-[acyl-carrier protein] => H2O + Trans-Dec-2-enoyl-[acyl-carrier protein]  (cytosol)
   Genes: WP_067788205.1

15. Enoyl-[acyl-carrier-protein] reductase (NADH) (n-C10:0) (EAR100x), EC 2.3.1.-
   H+ + NADH + Trans-Dec-2-enoyl-[acyl-carrier protein] => Decanoyl-ACP (n-C10:0ACP) + NAD+  (cytosol)
   Genes: WP_067784732.1 or WP_067785286.1

16. 3-oxoacyl-[acyl-carrier-protein] synthase (n-C12:0) (3OAS120), EC 2.3.1.86
   Decanoyl-ACP (n-C10:0ACP) + H+ + Malonyl-[acyl-carrier protein] => 3-Oxododecanoyl-[acyl-carrier protein] + Acyl carrier protein + CO2  (cytosol)
   Genes: WP_067788161.1 or WP_067788334.1

17. 3-oxoacyl-[acyl-carrier-protein] reductase (n-C12:0) (3OAR120), EC 2.3.1.86
   3-Oxododecanoyl-[acyl-carrier protein] + H+ + NADPH <=> (R)-3-Hydroxydodecanoyl-[acyl-carrier protein] + NADP+  (cytosol)
   Genes: WP_067787292.1 or WP_067788489.1 or WP_067788499.1

18. 3-hydroxyacyl-[acyl-carrier-protein] dehydratase (n-C12:0) (3HAD120), EC 4.2.1.59
   (R)-3-Hydroxydodecanoyl-[acyl-carrier protein] => H2O + Trans-Dodec-2-enoyl-[acyl-carrier protein]  (cytosol)
   Genes: WP_067788205.1

19. Enoyl-[acyl-carrier-protein] reductase (NADH) (n-C12:0) (EAR120x), EC 2.3.1.-
   H+ + NADH + Trans-Dodec-2-enoyl-[acyl-carrier protein] => Dodecanoyl-ACP (n-C12:0ACP) + NAD+  (cytosol)
   Genes: WP_067784732.1 or WP_067785286.1

20. 3-oxoacyl-[acyl-carrier-protein] synthase (n-C14:0) (3OAS140), EC 2.3.1.86
   Dodecanoyl-ACP (n-C12:0ACP) + H+ + Malonyl-[acyl-carrier protein] => 3-Oxotetradecanoyl-[acyl-carrier protein] + Acyl carrier protein + CO2  (cytosol)
   Genes: WP_067788161.1 or WP_067788334.1

21. 3-oxoacyl-[acyl-carrier-protein] reductase (n-C14:0) (3OAR140), EC 2.3.1.86
   3-Oxotetradecanoyl-[acyl-carrier protein] + H+ + NADPH <=> (R)-3-Hydroxytetradecanoyl-[acyl-carrier protein] + NADP+  (cytosol)
   Genes: WP_067787292.1 or WP_067788489.1 or WP_067788499.1

22. 3-hydroxyacyl-[acyl-carrier-protein] dehydratase (n-C14:0) (3HAD140), EC 4.2.1.59
   (R)-3-Hydroxytetradecanoyl-[acyl-carrier protein] => H2O + Trans-Tetradec-2-enoyl-[acyl-carrier protein]  (cytosol)
   Genes: WP_067788205.1

23. Enoyl-[acyl-carrier-protein] reductase (NADH) (n-C14:0) (EAR140x), EC 2.3.1.-
   H+ + NADH + Trans-Tetradec-2-enoyl-[acyl-carrier protein] => Myristoyl-ACP (n-C14:0ACP) + NAD+  (cytosol)
   Genes: WP_067784732.1 or WP_067785286.1

24. 3-oxoacyl-[acyl-carrier-protein] synthase (n-C16:0) (3OAS160), EC 2.3.1.86
   H+ + Malonyl-[acyl-carrier protein] + Myristoyl-ACP (n-C14:0ACP) => 3-Oxohexadecanoyl-[acyl-carrier protein] + Acyl carrier protein + CO2  (cytosol)
   Genes: WP_067788161.1 or WP_067788334.1

25. 3-oxoacyl-[acyl-carrier-protein] reductase (n-C16:0) (3OAR160), EC 2.3.1.86
   3-Oxohexadecanoyl-[acyl-carrier protein] + H+ + NADPH <=> R-3-hydroxypalmitoyl-[acyl-carrier protein] + NADP+  (cytosol)
   Genes: WP_067787292.1 or WP_067788489.1 or WP_067788499.1

26. 3-hydroxyacyl-[acyl-carrier-protein] dehydratase (n-C16:0) (3HAD160), EC 4.2.1.59
   R-3-hydroxypalmitoyl-[acyl-carrier protein] => H2O + Trans-Hexadec-2-enoyl-[acyl-carrier protein]  (cytosol)
   Genes: WP_067788205.1

27. Enoyl-[acyl-carrier-protein] reductase (NADH) (n-C16:0) (EAR160x), EC 1.3.1.9
   H+ + NADH + Trans-Hexadec-2-enoyl-[acyl-carrier protein] => NAD+ + Palmitoyl-ACP (n-C16:0ACP)  (cytosol)
   Genes: WP_067784732.1 or WP_067785286.1

28. 3-oxoacyl-[acyl-carrier-protein] synthase (n-C18:0) (3OAS180), EC 2.3.1.41
   H+ + Malonyl-[acyl-carrier protein] + Palmitoyl-ACP (n-C16:0ACP) => 3-Oxooctadecanoyl-[acyl-carrier protein] + Acyl carrier protein + CO2  (cytosol)
   Genes: WP_067788161.1 or WP_067788334.1

29. 3-oxoacyl-[acyl-carrier-protein] reductase (n-C18:0) (3OAR180), EC 1.1.1.100
   3-Oxooctadecanoyl-[acyl-carrier protein] + H+ + NADPH <=> (R)-3-Hydroxyoctadecanoyl-[acyl-carrier protein] + NADP+  (cytosol)
   Genes: WP_067787292.1 or WP_067788489.1 or WP_067788499.1

30. 3-hydroxyacyl-[acyl-carrier-protein] dehydratase (n-C18:0) (3HAD180), EC 4.2.1.61
   (R)-3-Hydroxyoctadecanoyl-[acyl-carrier protein] => H2O + Trans-octadec-2-enoyl-[acyl-carrier protein]  (cytosol)
   Genes: WP_067788205.1

31. Enoyl-[acyl-carrier-protein] reductase (NADH) (n-C18:0) (EAR180x), EC 1.3.1.9
   H+ + NADH + Trans-octadec-2-enoyl-[acyl-carrier protein] => NAD+ + Octadecanoyl-ACP (n-C18:0ACP)  (cytosol)
   Genes: WP_067784732.1 or WP_067785286.1

32. Enoyl-[acyl-carrier-protein] reductase (NADPH) (n-C18:0) (EAR180y), EC 1.3.1.10
   H+ + NADPH + Trans-octadec-2-enoyl-[acyl-carrier protein] => NADP+ + Octadecanoyl-ACP (n-C18:0ACP)  (cytosol)
   Genes: WP_067785286.1

33. Acyl-[acyl-carrier-protein] synthetase (n-C14:0) (AACPS1), EC 6.2.1.20
   Acyl carrier protein + ATP + Tetradecanoate (n-C14:0) => AMP + Myristoyl-ACP (n-C14:0ACP) + Diphosphate  (cytosol)
   Genes: WP_067788182.1

34. Acyl-[acyl-carrier-protein] synthetase  (n-C14:1) (AACPS2), EC 6.2.1.20
   Acyl carrier protein + ATP + Tetradecenoate (n-C14:1) => AMP + Diphosphate + Cis-tetradec-7-enoyl-[acyl-carrier protein] (n-C14:1)  (cytosol)
   Genes: WP_067788182.1

35. 3-oxoacyl-[acyl-carrier-protein] synthase (n-C16:1) (3OAS161), EC 2.3.1.41
   H+ + Malonyl-[acyl-carrier protein] + Cis-tetradec-7-enoyl-[acyl-carrier protein] (n-C14:1) => 3-oxo-cis-palm-9-eoyl-[acyl-carrier protein] + Acyl carrier protein + CO2  (cytosol)
   Genes: WP_067788161.1 or WP_067788334.1

36. 3-oxoacyl-[acyl-carrier-protein] reductase (n-C16:1) (3OAR161), EC 1.1.1.100
   3-oxo-cis-palm-9-eoyl-[acyl-carrier protein] + H+ + NADPH => (R)-3-hydroxy-cis-palm-9-eoyl-[acyl-carrier protein] + NADP+  (cytosol)
   Genes: WP_067787292.1 or WP_067788489.1 or WP_067788499.1

37. 3-hydroxyacyl-[acyl-carrier-protein] dehydratase (n-C16:1) (3HAD161), EC 4.2.1.61
   (R)-3-hydroxy-cis-palm-9-eoyl-[acyl-carrier protein] => H2O + Trans-3-cis-9-palmitoleoyl-[acyl-carrier protein]  (cytosol)
   Genes: WP_067788205.1

38. Enoyl-[acyl-carrier-protein] reductase (NADH) (n-C16:1) (EAR161x), EC 1.3.1.9
   H+ + NADH + Trans-3-cis-9-palmitoleoyl-[acyl-carrier protein] => Cis-hexadec-9-enoyl-[acyl-carrier protein] (n-C16:1) + NAD+  (cytosol)
   Genes: WP_067784732.1 or WP_067785286.1

39. 3-oxoacyl-[acyl-carrier-protein] synthase (n-C18:1) (3OAS181), EC 2.3.1.179
   H+ + Cis-hexadec-9-enoyl-[acyl-carrier protein] (n-C16:1) + Malonyl-[acyl-carrier protein] => 3-oxo-cis-vacc-11-enoyl-[acyl-carrier protein] + Acyl carrier protein + CO2  (cytosol)
   Genes: WP_067788161.1 or WP_067788334.1

40. 3-oxoacyl-[acyl-carrier-protein] reductase (n-C18:1) (3OAR181), EC 1.1.1.100
   3-oxo-cis-vacc-11-enoyl-[acyl-carrier protein] + H+ + NADPH => (R)-3-hydroxy-cis-vacc-11-enoyl-[acyl-carrier protein] + NADP+  (cytosol)
   Genes: WP_067787292.1 or WP_067788489.1 or WP_067788499.1

41. 3-hydroxyacyl-[acyl-carrier-protein] dehydratase (n-C18:1) (3HAD181), EC 4.2.1.61
   (R)-3-hydroxy-cis-vacc-11-enoyl-[acyl-carrier protein] => H2O + Trans-3-cis-11-vacceoyl-[acyl-carrier protein]  (cytosol)
   Genes: WP_067788205.1

42. Enoyl-[acyl-carrier-protein] reductase (NADH) (n-C18:1) (EAR181x), EC 1.3.1.9
   H+ + NADH + Trans-3-cis-11-vacceoyl-[acyl-carrier protein] => NAD+ + Cis-octadec-11-enoyl-[acyl-carrier protein] (n-C18:1)  (cytosol)
   Genes: WP_067784732.1 or WP_067785286.1

43. Enoyl-[acyl-carrier-protein] reductase (NADPH) (n-C18:1) (EAR181y), EC 1.3.1.10
   H+ + NADPH + Trans-3-cis-11-vacceoyl-[acyl-carrier protein] => NADP+ + Cis-octadec-11-enoyl-[acyl-carrier protein] (n-C18:1)  (cytosol)
   Genes: WP_067785286.1

44. Acyl-[acyl-carrier-protein] synthetase  (n-C16:0) (AACPS3), EC 6.2.1.20
   Acyl carrier protein + ATP + Hexadecanoate (n-C16:0) => AMP + Palmitoyl-ACP (n-C16:0ACP) + Diphosphate  (cytosol)
   Genes: WP_067788182.1

45. Acyl-[acyl-carrier-protein] synthetase  (n-C16:1) (AACPS4)
   Acyl carrier protein + ATP + Hexadecenoate (n-C16:1) => AMP + Cis-hexadec-9-enoyl-[acyl-carrier protein] (n-C16:1) + Diphosphate  (cytosol)
   Genes: WP_067788182.1

46. Acyl-[acyl-carrier-protein] synthetase  (n-C18:1) (AACPS5)
   Acyl carrier protein + ATP + Octadecenoate (n-C18:1) => AMP + Cis-octadec-11-enoyl-[acyl-carrier protein] (n-C18:1) + Diphosphate  (cytosol)
   Genes: WP_067788182.1

47. Acyl-[acyl-carrier-protein] synthetase  (n-C18:0) (AACPS6), EC 6.2.1.20
   Acyl carrier protein + ATP + Octadecanoate (n-C18:0) => AMP + Octadecanoyl-ACP (n-C18:0ACP) + Diphosphate  (cytosol)
   Genes: WP_067788182.1

48. Acyl-[acyl-carrier-protein] synthetase  (n-C12:0) (AACPS7), EC 6.2.1.
   Acyl carrier protein + ATP + Dodecanoate (n-C12:0) => AMP + Dodecanoyl-ACP (n-C12:0ACP) + Diphosphate  (cytosol)
   Genes: WP_067788182.1

49. Acyl-[acyl-carrier-protein] synthetase  (n-C10:0) (AACPS8), EC 6.2.1.20
   Acyl carrier protein + ATP + Decanoate (n-C10:0) => AMP + Decanoyl-ACP (n-C10:0ACP) + Diphosphate  (cytosol)
   Genes: WP_067788182.1

50. Acyl-[acyl-carrier-protein] synthetase  (n-C8:0) (AACPS9), EC 6.2.1.
   Acyl carrier protein + ATP + Octanoate (n-C8:0) => AMP + Octanoyl-ACP (n-C8:0ACP) + Diphosphate  (cytosol)
   Genes: WP_067788182.1

51. Enoyl-[acyl-carrier-protein] reductase (NADPH) (n-C16:1) (EAR161y), EC 1.3.1.10
   H+ + NADPH + Trans-3-cis-9-palmitoleoyl-[acyl-carrier protein] => Cis-hexadec-9-enoyl-[acyl-carrier protein] (n-C16:1) + NADP+  (cytosol)
   Genes: WP_067785286.1

52. Enoyl-[acyl-carrier-protein] reductase (NADPH) (n-C16:0) (EAR160y), EC 1.3.1.10
   H+ + NADPH + Trans-Hexadec-2-enoyl-[acyl-carrier protein] => NADP+ + Palmitoyl-ACP (n-C16:0ACP)  (cytosol)
   Genes: WP_067785286.1

53. Enoyl-[acyl-carrier-protein] reductase (NADPH) (n-C14:0) (EAR140y), EC 2.3.1.86
   H+ + NADPH + Trans-Tetradec-2-enoyl-[acyl-carrier protein] => Myristoyl-ACP (n-C14:0ACP) + NADP+  (cytosol)
   Genes: WP_067785286.1

54. Enoyl-[acyl-carrier-protein] reductase (NADPH) (n-C12:0) (EAR120y), EC 2.3.1.86
   H+ + NADPH + Trans-Dodec-2-enoyl-[acyl-carrier protein] => Dodecanoyl-ACP (n-C12:0ACP) + NADP+  (cytosol)
   Genes: WP_067785286.1

55. Enoyl-[acyl-carrier-protein] reductase (NADPH) (n-C10:0) (EAR100y), EC 2.3.1.86
   H+ + NADPH + Trans-Dec-2-enoyl-[acyl-carrier protein] => Decanoyl-ACP (n-C10:0ACP) + NADP+  (cytosol)
   Genes: WP_067785286.1

56. Trans-2-decenoyl-ACP isomerase (T2DECAI)
   Trans-Dec-2-enoyl-[acyl-carrier protein] <=> Cis-dec-3-enoyl-[acyl-carrier protein] (n-C10:1)  (cytosol)
   Genes: WP_067788205.1

57. 3-oxoacyl-[acyl-carrier-protein] synthase (n-C12:1) (3OAS121), EC 2.3.1.41
   Cis-dec-3-enoyl-[acyl-carrier protein] (n-C10:1) + H+ + Malonyl-[acyl-carrier protein] => 3-oxo-cis-dodec-5-enoyl-[acyl-carrier protein] + Acyl carrier protein + CO2  (cytosol)
   Genes: WP_067788161.1 or WP_067788334.1

58. 3-oxoacyl-[acyl-carrier-protein] reductase (n-C12:1) (3OAR121), EC 1.1.1.100
   3-oxo-cis-dodec-5-enoyl-[acyl-carrier protein] + H+ + NADPH => (R)-3-hydroxy-cis-dodec-5-enoyl-[acyl-carrier protein] + NADP+  (cytosol)
   Genes: WP_067787292.1 or WP_067788489.1 or WP_067788499.1

59. 3-hydroxyacyl-[acyl-carrier-protein] dehydratase (n-C12:1) (3HAD121), EC 4.2.1.61
   (R)-3-hydroxy-cis-dodec-5-enoyl-[acyl-carrier protein] => H2O + Trans-3-cis-5-dodecenoyl-[acyl-carrier protein]  (cytosol)
   Genes: WP_067788205.1

60. Enoyl-[acyl-carrier-protein] reductase (NADH) (n-C12:1) (EAR121x), EC 1.3.1.9
   H+ + NADH + Trans-3-cis-5-dodecenoyl-[acyl-carrier protein] => Cis-dodec-5-enoyl-[acyl-carrier protein] (n-C12:1) + NAD+  (cytosol)
   Genes: WP_067784732.1 or WP_067785286.1

61. 3-oxoacyl-[acyl-carrier-protein] synthase (n-C14:1) (3OAS141), EC 2.3.1.41
   Cis-dodec-5-enoyl-[acyl-carrier protein] (n-C12:1) + H+ + Malonyl-[acyl-carrier protein] => 3-oxo-cis-myristol-7-eoyl-[acyl-carrier protein] + Acyl carrier protein + CO2  (cytosol)
   Genes: WP_067788161.1 or WP_067788334.1

62. 3-oxoacyl-[acyl-carrier-protein] reductase (n-C14:1) (3OAR141), EC 1.1.1.100
   3-oxo-cis-myristol-7-eoyl-[acyl-carrier protein] + H+ + NADPH => (R)-3-hydroxy-cis-myristol-7-eoyl-[acyl-carrier protein] + NADP+  (cytosol)
   Genes: WP_067787292.1 or WP_067788489.1 or WP_067788499.1

63. 3-hydroxyacyl-[acyl-carrier-protein] dehydratase (n-C14:1) (3HAD141), EC 4.2.1.61
   (R)-3-hydroxy-cis-myristol-7-eoyl-[acyl-carrier protein] => H2O + Trans-3-cis-7-myristoleoyl-[acyl-carrier protein]  (cytosol)
   Genes: WP_067788205.1

64. Enoyl-[acyl-carrier-protein] reductase (NADH) (n-C14:1) (EAR141x), EC 1.3.1.9
   H+ + NADH + Trans-3-cis-7-myristoleoyl-[acyl-carrier protein] => NAD+ + Cis-tetradec-7-enoyl-[acyl-carrier protein] (n-C14:1)  (cytosol)
   Genes: WP_067784732.1 or WP_067785286.1

65. Enoyl-[acyl-carrier-protein] reductase (NADPH) (n-C14:1) (EAR141y), EC 1.3.1.10
   H+ + NADPH + Trans-3-cis-7-myristoleoyl-[acyl-carrier protein] => NADP+ + Cis-tetradec-7-enoyl-[acyl-carrier protein] (n-C14:1)  (cytosol)
   Genes: WP_067785286.1

66. Enoyl-[acyl-carrier-protein] reductase (NADPH) (n-C12:1) (EAR121y), EC 1.3.1.10
   H+ + NADPH + Trans-3-cis-5-dodecenoyl-[acyl-carrier protein] => Cis-dodec-5-enoyl-[acyl-carrier protein] (n-C12:1) + NADP+  (cytosol)
   Genes: WP_067785286.1

67. Enoyl-[acyl-carrier-protein] reductase (NADPH) (n-C8:0) (EAR80y), EC 2.3.1.86
   H+ + NADPH + Trans-Oct-2-enoyl-[acyl-carrier protein] => NADP+ + Octanoyl-ACP (n-C8:0ACP)  (cytosol)
   Genes: WP_067785286.1

68. Enoyl-[acyl-carrier-protein] reductase (NADPH) (n-C6:0) (EAR60y), EC 2.3.1.86
   H+ + NADPH + Trans-Hex-2-enoyl-[acyl-carrier protein] => Hexanoyl-ACP (n-C6:0ACP) + NADP+  (cytosol)
   Genes: WP_067785286.1

69. Enoyl-[acyl-carrier-protein] reductase (NADPH) (n-C4:0) (EAR40y), EC 2.3.1.86
   But-2-enoyl-[acyl-carrier protein] + H+ + NADPH => Butyryl-ACP (n-C4:0ACP) + NADP+  (cytosol)
   Genes: WP_067785286.1

70. D-alanine-D-alanine ligase (reversible) (ALAALAr), EC 6.3.2.4
   2 D-Alanine + ATP <=> ADP + D-Alanyl-D-alanine + H+ + Phosphate  (cytosol)
   Genes: WP_067788730.1

71. UDP-N-acetylmuramoyl-L-alanyl-D-glutamyl-meso-2,6-diaminopimeloyl-D-alanyl-D-alanine synthetase (UGMDDS), EC 6.3.2.10
   D-Alanyl-D-alanine + ATP + UDP-N-acetylmuramoyl-L-alanyl-D-gamma-glutamyl-meso-2,6-diaminopimelate => ADP + H+ + Phosphate + UDP-N-acetylmuramoyl-L-alanyl-D-glutamyl-meso-2,6-diaminopimeloyl-D-alanyl-D-alanine  (cytosol)
   Genes: WP_067788744.1

72. Phospho-N-acetylmuramoyl-pentapeptide-transferase (meso-2,6-diaminopimelate) (PAPPT3), EC 2.7.8.13
   Undecaprenyl phosphate + UDP-N-acetylmuramoyl-L-alanyl-D-glutamyl-meso-2,6-diaminopimeloyl-D-alanyl-D-alanine => Undecaprenyl-diphospho-N-acetylmuramoyl-L-alanyl-D-glutamyl-meso-2,6-diaminopimeloyl-D-alanyl-D-alanine + UMP  (cytosol)
   Genes: WP_067788742.1

73. UDP-N-acetylglucosamine-N-acetylmuramyl-(pentapeptide)pyrophosphoryl-undecaprenol N-acetylglucosamine transferase (UAGPT3), EC 2.4.1.227
   UDP-N-acetyl-D-glucosamine + Undecaprenyl-diphospho-N-acetylmuramoyl-L-alanyl-D-glutamyl-meso-2,6-diaminopimeloyl-D-alanyl-D-alanine => H+ + Undecaprenyl-diphospho-N-acetylmuramoyl-(N-acetylglucosamine)-L-ala-D-glu-meso-2,6-diaminopimeloyl-D-ala-D-ala + UDP  (cytosol)
   Genes: WP_067788734.1 or WP_067789143.1

74. Fatty-acid-CoA ligase (decanoate transport via vectoral Co-A coupling) (FACOAL100t2pp)
   ATP [cytosol] + CoA [cytosol] + Decanoate (n-C10:0) [periplasm] + H+ [periplasm] => AMP [cytosol] + Decanoyl-CoA (n-C10:0CoA) [cytosol] + H+ [cytosol] + Diphosphate [cytosol]
   Genes: WP_067788034.1

75. Fatty-acid-CoA thioesterase (decanoate) (FACOAE100), EC 3.1.2.2
   Decanoyl-CoA (n-C10:0CoA) + H2O => CoA + Decanoate (n-C10:0) + H+  (cytosol)
   Genes: WP_067786679.1

76. Fatty-acid-CoA ligase (dodecanoate transport via vectoral Co-A coupling) (FACOAL120t2pp)
   ATP [cytosol] + CoA [cytosol] + Dodecanoate (n-C12:0) [periplasm] + H+ [periplasm] => AMP [cytosol] + Dodecanoyl-CoA (n-C12:0CoA) [cytosol] + H+ [cytosol] + Diphosphate [cytosol]
   Genes: WP_067788034.1

77. Fatty-acid-CoA thioesterase (dodecanoate) (FACOAE120), EC 3.1.2.2
   Dodecanoyl-CoA (n-C12:0CoA) + H2O => CoA + Dodecanoate (n-C12:0) + H+  (cytosol)
   Genes: WP_067786679.1

78. Fatty-acid-CoA ligase (tetradecanoate transport via vectoral Co-A coupling) (FACOAL140t2pp)
   ATP [cytosol] + CoA [cytosol] + H+ [periplasm] + Tetradecanoate (n-C14:0) [periplasm] => AMP [cytosol] + H+ [cytosol] + Diphosphate [cytosol] + Tetradecanoyl-CoA (n-C14:0CoA) [cytosol]
   Genes: WP_067788034.1

79. Fatty-acid-CoA thioesterase (tetradecanoate) (FACOAE140), EC 3.1.2.2
   H2O + Tetradecanoyl-CoA (n-C14:0CoA) => CoA + H+ + Tetradecanoate (n-C14:0)  (cytosol)
   Genes: WP_067786679.1 or WP_067787673.1

80. Fatty-acid-CoA ligase (tetradecenoate transport via vectoral Co-A coupling) (FACOAL141t2pp)
   ATP [cytosol] + CoA [cytosol] + H+ [periplasm] + Tetradecenoate (n-C14:1) [periplasm] => AMP [cytosol] + H+ [cytosol] + Diphosphate [cytosol] + Tetradecenoyl-CoA (n-C14:1CoA) [cytosol]
   Genes: WP_067788034.1

81. Fatty-acid-CoA thioesterase (tetradecenoate) (FACOAE141)
   H2O + Tetradecenoyl-CoA (n-C14:1CoA) => CoA + H+ + Tetradecenoate (n-C14:1)  (cytosol)
   Genes: WP_067786679.1

82. Fatty-acid-CoA ligase (hexadecanoate transport via vectoral Co-A coupling) (FACOAL160t2pp)
   ATP [cytosol] + CoA [cytosol] + H+ [periplasm] + Hexadecanoate (n-C16:0) [periplasm] => AMP [cytosol] + H+ [cytosol] + Palmitoyl-CoA (n-C16:0CoA) [cytosol] + Diphosphate [cytosol]
   Genes: WP_067788034.1

83. Fatty-acid-CoA thioesterase (hexadecanoate) (FACOAE160), EC 3.1.2.22
   H2O + Palmitoyl-CoA (n-C16:0CoA) => CoA + H+ + Hexadecanoate (n-C16:0)  (cytosol)
   Genes: WP_067786679.1 or WP_067787673.1

84. Fatty-acid-CoA ligase (hexadecenoate transport via vectoral Co-A coupling) (FACOAL161t2pp)
   ATP [cytosol] + CoA [cytosol] + H+ [periplasm] + Hexadecenoate (n-C16:1) [periplasm] => AMP [cytosol] + H+ [cytosol] + Hexadecenoyl-CoA (n-C16:1CoA) [cytosol] + Diphosphate [cytosol]
   Genes: WP_067788034.1

85. Fatty-acid-CoA thioesterase (hexadecenoate) (FACOAE161)
   H2O + Hexadecenoyl-CoA (n-C16:1CoA) => CoA + H+ + Hexadecenoate (n-C16:1)  (cytosol)
   Genes: WP_067786679.1 or WP_067787673.1

86. Fatty-acid-CoA ligase (octadecanoate transport via vectoral Co-A coupling) (FACOAL180t2pp)
   ATP [cytosol] + CoA [cytosol] + H+ [periplasm] + Octadecanoate (n-C18:0) [periplasm] => AMP [cytosol] + H+ [cytosol] + Diphosphate [cytosol] + Stearoyl-CoA (n-C18:0CoA) [cytosol]
   Genes: WP_067788034.1

87. Fatty-acid-CoA thioesterase (octadecanoate) (FACOAE180), EC 3.1.2.2
   H2O + Stearoyl-CoA (n-C18:0CoA) => CoA + H+ + Octadecanoate (n-C18:0)  (cytosol)
   Genes: WP_067786679.1

88. Fatty-acid-CoA ligase (octadecenoate transport via vectoral Co-A coupling) (FACOAL181t2pp)
   ATP [cytosol] + CoA [cytosol] + H+ [periplasm] + Octadecenoate (n-C18:1) [periplasm] => AMP [cytosol] + H+ [cytosol] + Octadecenoyl-CoA (n-C18:1CoA) [cytosol] + Diphosphate [cytosol]
   Genes: WP_067788034.1

89. Fatty-acid-CoA thioesterase (octadecenoate) (FACOAE181)
   H2O + Octadecenoyl-CoA (n-C18:1CoA) => CoA + H+ + Octadecenoate (n-C18:1)  (cytosol)
   Genes: WP_067786679.1

90. Fatty-acid-CoA ligase (hexanoate transport via vectoral Co-A coupling) (FACOAL60t2pp)
   ATP [cytosol] + CoA [cytosol] + H+ [periplasm] + Hexanoate (n-C6:0) [periplasm] => AMP [cytosol] + H+ [cytosol] + Hexanoyl-CoA (n-C6:0CoA) [cytosol] + Diphosphate [cytosol]
   Genes: WP_067788034.1

91. Fatty-acid-CoA thioesterase (hexanoate) (FACOAE60)
   H2O + Hexanoyl-CoA (n-C6:0CoA) => CoA + H+ + Hexanoate (n-C6:0)  (cytosol)
   Genes: WP_067786679.1

92. Fatty-acid-CoA ligase (octanoate transport via vectoral Co-A coupling) (FACOAL80t2pp)
   ATP [cytosol] + CoA [cytosol] + H+ [periplasm] + Octanoate (n-C8:0) [periplasm] => AMP [cytosol] + H+ [cytosol] + Octanoyl-CoA (n-C8:0CoA) [cytosol] + Diphosphate [cytosol]
   Genes: WP_067788034.1

93. Fatty-acid-CoA thioesterase (octanoate) (FACOAE80)
   H2O + Octanoyl-CoA (n-C8:0CoA) => CoA + H+ + Octanoate (n-C8:0)  (cytosol)
   Genes: WP_067786679.1

94. Glucosamine-1-phosphate N-acetyltransferase (G1PACT), EC 2.3.1.157
   Acetyl-CoA + D-Glucosamine 1-phosphate => N-Acetyl-D-glucosamine 1-phosphate + CoA + H+  (cytosol)
   Genes: WP_067788420.1

95. UDP-N-acetylglucosamine diphosphorylase (UAGDP), EC 2.7.7.23
   N-Acetyl-D-glucosamine 1-phosphate + H+ + UTP => Diphosphate + UDP-N-acetyl-D-glucosamine  (cytosol)
   Genes: WP_067788420.1

96. UDP-N-acetylglucosamine 1-carboxyvinyltransferase (UAGCVT), EC 2.5.1.7
   Phosphoenolpyruvate + UDP-N-acetyl-D-glucosamine => Phosphate + UDP-N-acetyl-3-O-(1-carboxyvinyl)-D-glucosamine  (cytosol)
   Genes: WP_067785722.1

97. UDP-N-acetylenolpyruvoylglucosamine reductase (UAPGR), EC 1.3.1.98
   H+ + NADPH + UDP-N-acetyl-3-O-(1-carboxyvinyl)-D-glucosamine => NADP+ + UDP-N-acetylmuramate  (cytosol)
   Genes: WP_067790584.1

98. UDP-N-acetylmuramoyl-L-alanine synthetase (UAMAS), EC 6.3.2.8
   L-Alanine + ATP + UDP-N-acetylmuramate => ADP + H+ + Phosphate + UDP-N-acetylmuramoyl-L-alanine  (cytosol)
   Genes: WP_067788732.1

99. UDP-N-acetylmuramoyl-L-alanyl-D-glutamate synthetase (UAMAGS), EC 6.3.2.9
   ATP + D-Glutamate + UDP-N-acetylmuramoyl-L-alanine => ADP + H+ + Phosphate + UDP-N-acetylmuramoyl-L-alanyl-D-glutamate  (cytosol)
   Genes: WP_067788739.1

100. UDP-N-acetylmuramoyl-L-alanyl-D-glutamyl-meso-2,6-diaminopimelate synthetase (UAAGDS), EC 6.3.2.13
   Meso-2,6-Diaminoheptanedioate + ATP + UDP-N-acetylmuramoyl-L-alanyl-D-glutamate => ADP + H+ + Phosphate + UDP-N-acetylmuramoyl-L-alanyl-D-gamma-glutamyl-meso-2,6-diaminopimelate  (cytosol)
   Genes: WP_067788746.1

101. Alpha-D-glucose cytidylyltransferase (G1PCTYT), EC 2.7.7.33
   CTP + D-Glucose 1-phosphate + H+ <=> Diphosphate + CDP-glucose  (cytosol)

102. CDP glucose 4 6 dehydratase (CDPGLC46DH), EC 4.2.1.45
   CDP-glucose => H2O + CDP-4-dehydro-6-deoxy-D-glucose  (cytosol)

103. CDP 4 dehydro 6 deoxyglucose reductase (CDP4D6DGLCRx)
   H+ + NADH + CDP-4-dehydro-6-deoxy-D-glucose => H2O + NAD+ + CDP-4-dehydro-3-6-dideoxy-D-glucose  (cytosol)

104. CDP abequose synthase (CDPABEQS)
   H+ + NADH + CDP-4-dehydro-3-6-dideoxy-D-glucose => NAD+ + CDP-abequose  (cytosol)

105. Abequosyl transferase (UDCPAT)
   CDP-abequose + Undecaprenyl diphosphate galactose-rhamnose-mannose => CDP + H+ + Undecaprenyl diphosphate galactose-rhamnose-mannose-abequose  (cytosol)

106. O-antigen Acetyl-Transferase (OACT)
   Acetyl-CoA + Undecaprenyl diphosphate galactose-rhamnose-mannose-abequose => CoA + Undecaprenyl diphosphate galactose-rhamnose-mannose-abequose-acetyl  (cytosol)

107. Glucose-1-phosphate thymidylyltransferase (G1PTT), EC 2.7.7.24
   DTTP + D-Glucose 1-phosphate + H+ => DTDPglucose + Diphosphate  (cytosol)
   Genes: WP_067786235.1

108. DTDPglucose 4,6-dehydratase (TDPGDH), EC 4.2.1.46
   DTDPglucose => DTDP-4-dehydro-6-deoxy-D-glucose + H2O  (cytosol)
   Genes: WP_067786229.1 or WP_067788703.1

109. DTDP-4-dehydrorhamnose 3,5-epimerase (TDPDRE), EC 5.1.3.13
   DTDP-4-dehydro-6-deoxy-D-glucose => DTDP-4-dehydro-6-deoxy-L-mannose  (cytosol)
   Genes: WP_067786233.1

110. DTDP-4-dehydrorhamnose reductase (TDPDRR), EC 1.1.1.133
   DTDP-4-dehydro-6-deoxy-L-mannose + H+ + NADPH => DTDP-L-rhamnose + NADP+  (cytosol)
   Genes: WP_067786231.1

111. Rhamnosyl transferase (UDCPRT)
   DTDP-L-rhamnose + Undecaprenyl diphosphate galactose => DTDP + H+ + Undecaprenyl diphosphate galactose-rhamnose  (cytosol)

112. Mannosyl transferase (UDCPMT)
   GDP-D-mannose + Undecaprenyl diphosphate galactose-rhamnose => GDP + H+ + Undecaprenyl diphosphate galactose-rhamnose-mannose  (cytosol)

113. UTP-glucose-1-phosphate uridylyltransferase (irreversible) (GALUi), EC 2.7.7.9
   D-Glucose 1-phosphate + H+ + UTP => Diphosphate + UDPglucose  (cytosol)
   Genes: WP_067785727.1

114. UDPglucose 6-dehydrogenase (UDPGD), EC 1.1.1.22
   H2O + 2 NAD+ + UDPglucose => 3 H+ + 2 NADH + UDP-D-glucuronate  (cytosol)
   Genes: WP_067788677.1

115. Glutamine-fructose-6-phosphate transaminase (GF6PTA), EC 2.6.1.16
   D-Fructose 6-phosphate + L-Glutamine => D-Glucosamine 6-phosphate + L-Glutamate  (cytosol)
   Genes: WP_067788415.1

116. Phosphoglucosamine mutase (PGAMT), EC 5.4.2.10
   D-Glucosamine 1-phosphate <=> D-Glucosamine 6-phosphate  (cytosol)
   Genes: WP_067789414.1

117. Glutamate racemase (GLUR), EC 5.1.1.3
   D-Glutamate <=> L-Glutamate  (cytosol)
   Genes: WP_067788136.1

118. Myo-inositol 1-phosphatase (MI1PP), EC 3.1.3.25
   H2O + 1D-myo-Inositol 1-phosphate => Myo-Inositol + Phosphate  (cytosol)
   Genes: WP_067785080.1 or WP_067785229.1 or WP_067787436.1 or WP_067790413.1

119. Undecaprenyl-diphosphatase (UDCPDP)
   H2O + Undecaprenyl diphosphate => H+ + Phosphate + Undecaprenyl phosphate  (cytosol)
   Genes: WP_067785855.1

120. Undecaprenol-phosphate galactosephosphotransferase (UDCPGT)
   2 H+ + Undecaprenyl phosphate + UDPgalactose => UMP + Undecaprenyl diphosphate galactose  (cytosol)

121. Undecaprenyl-diphosphatase (periplasm) (UDCPDPex)
   H2O + Undecaprenyl diphosphate => H+ + Phosphate + Undecaprenyl phosphate  (extracellular space)
   Genes: WP_067785855.1

122. GDP-mannose phyrophosphatase (GDPMNP), EC 3.6.1.21
   GDP-D-mannose + H2O => GMP + 2 H+ + D-Mannose 1-phosphate  (cytosol)

123. Mannose-1-phosphate guanylyltransferase (GDP) (MAN1PT2), EC 2.7.7.22
   GDP + H+ + D-Mannose 1-phosphate => GDP-D-mannose + Phosphate  (cytosol)
   Genes: WP_067789950.1

Genes: WP_067788205.1, WP_067787292.1, WP_067788489.1, WP_067788499.1, WP_067788161.1, WP_067788334.1, WP_067788182.1, WP_067788730.1, WP_067784732.1, WP_067785286.1, WP_067786679.1, WP_067787673.1, WP_067788034.1, WP_067788420.1, WP_067786235.1, WP_067785727.1, WP_067788415.1, WP_067788136.1, WP_067789950.1, WP_067785080.1, WP_067785229.1, WP_067787436.1, WP_067790413.1, WP_067788742.1, WP_067789414.1, WP_067786233.1, WP_067786231.1, WP_067786229.1, WP_067788703.1, WP_067788746.1, WP_067785722.1, WP_067788734.1, WP_067789143.1, WP_067788739.1, WP_067788732.1, WP_067790584.1, WP_067785855.1, WP_067788677.1, WP_067788744.1